lipoate biosynthesis and incorporation I

Organism: Arabidopsis halleri
Source: AhalleriCyc enzyme list, placed on PMN pathways by enzyme name (computationally predicted pathway/genome database)

Identifier: PWY0-501
Pathway class: Lipoate Biosynthesis and Salvage
Linked pathways: an octanoyl-[acp] -> palmitate biosynthesis II (bacteria and plants); an octanoyl-[acp] -> palmitate biosynthesis II (bacteria and plants)
Evidence in the reference record: experimental

Summary (from the reference record of this pathway):
In Arabidopsis, elements of the pathway for lipoate biosynthesis appear to be present in both chloroplasts and mitochondria [PMID 12062419]. Lipoate synthase is found in both of these organelles [PMID 9808738, 12062419]. There is also evidence that octanoyl-ACP is produced in spinach [PMID 1988450] and pea [PMID 10671542].

Reaction steps:
1. an octanoyl-[acp] + a [lipoyl-carrier protein]-L-lysine => a [lipoyl-carrier protein] N6-octanoyl-L-lysine + a soluble [acyl-carrier protein] + H+ (EC 2.3.1.181; RXN0-947)
   enzyme: octanoyl transferase, encoded by Ah1G04310, Ah2G31980, Ah1G44800
2. 2 S-adenosyl-L-methionine + a [lipoyl-carrier protein] N6-octanoyl-L-lysine + an [Fe-S] cluster scaffold protein carrying a [4Fe-4S]+2 cluster + 6 H+ + 2 reduced ferredoxin [iron-sulfur] cluster => a [lipoyl-carrier protein]-N6-[(R)-dihydrolipoyl]-L-lysine + 2 5'-deoxyadenosine + 2 L-methionine + an [Fe-S] cluster scaffold protein + 2 S2- + 4 Fe2+ + 2 oxidized ferredoxin [iron-sulfur] cluster (EC 2.8.1.8; RXN0-949)
   enzyme: lipoyl synthase, encoded by Ah3G39850, Ah6G09170

Genes (5): Ah1G04310, Ah2G31980, Ah1G44800, Ah3G39850, Ah6G09170
